MapMan bin: Enzyme classification > EC_2 transferases
Species: Coffea canephora
Database: MapMan bin assignment (PLAZA 5.0)
Identifier: 50.2
Parent bin: Enzyme classification
Child terms with annotated genes: Enzyme classification > EC_2 transferases > EC_2.1 transferase transferring one-carbon group (97); Enzyme classification > EC_2 transferases > EC_2.2 transferase transferring aldehyde or ketonic group (1); Enzyme classification > EC_2 transferases > EC_2.3 acyltransferase (50); Enzyme classification > EC_2 transferases > EC_2.4 glycosyltransferase (271); Enzyme classification > EC_2 transferases > EC_2.5 transferase transferring alkyl or aryl group, other than methyl group (12); Enzyme classification > EC_2 transferases > EC_2.6 transferase transferring nitrogenous group (1); Enzyme classification > EC_2 transferases > EC_2.7 transferase transferring phosphorus-containing group (411); Enzyme classification > EC_2 transferases > EC_2.8 transferase transferring sulfur-containing group (24)

Enzyme classification > EC_2 transferases > EC_2.1 transferase transferring one-carbon group (97):
Cc00_g34710, Cc08_g07580, Cc00_g34760, Cc10_g05550, Cc03_g10210, Cc02_g15320, Cc01_g02900, Cc06_g22230, Cc08_g11430, Cc05_g05420, Cc05_g05440, Cc05_g01380, Cc00_g28010, Cc07_g18740, Cc00_g12160, Cc00_g11750, Cc01_g00510, Cc01_g02230, Cc00_g29100, Cc07_g01290, Cc00_g27020, Cc05_g07870, Cc00_g31130, Cc00_g12970, Cc00_g14730,
Cc02_g15230, Cc01_g01590, Cc03_g08480, Cc01_g00540, Cc02_g05470, Cc08_g08370, Cc00_g12550, Cc01_g00460, Cc05_g01360, Cc00_g33320, Cc04_g14460, Cc00_g12980, Cc04_g06680, Cc07_g17600, Cc00_g29110, Cc11_g06930, Cc02_g09350, Cc11_g07650, Cc01_g04660, Cc11_g09140, Cc00_g25500, Cc00_g11770, Cc00_g19840, Cc00_g20770, Cc00_g28850,
Cc07_g08390, Cc00_g24950, Cc00_g30850, Cc11_g15050, Cc00_g31620, Cc07_g09900, Cc00_g11730, Cc09_g10360, Cc00_g25820, Cc00_g16420, Cc00_g29880, Cc01_g00620, Cc08_g11680, Cc01_g00560, Cc00_g20420, Cc03_g07330, Cc00_g12170, Cc01_g02890, Cc09_g07000, Cc01_g02270, Cc00_g33110, Cc07_g18730, Cc02_g19380, Cc07_g18720, Cc00_g32530,
Cc04_g12750, Cc01_g04680, Cc00_g14560, Cc00_g09150, Cc00_g11760, Cc00_g11720, Cc01_g02180, Cc05_g07850, Cc00_g11780, Cc05_g07890, Cc00_g25490, Cc07_g02060, Cc02_g35980, Cc00_g05180, Cc00_g12180, Cc06_g21560, Cc00_g28800, Cc11_g11530, Cc01_g02210, Cc03_g07340, Cc01_g02260, Cc09_g06970

Enzyme classification > EC_2 transferases > EC_2.2 transferase transferring aldehyde or ketonic group (1):
- Cc08_g12920

Enzyme classification > EC_2 transferases > EC_2.3 acyltransferase (50):
Cc00_g06260, Cc00_g08090, Cc00_g12750, Cc00_g19000, Cc00_g21170, Cc00_g27820, Cc00_g31020, Cc00_g31160, Cc00_g34970, Cc01_g00040, Cc01_g00380, Cc01_g01700, Cc01_g03700, Cc01_g05160, Cc01_g08460, Cc01_g10050, Cc02_g06310, Cc02_g12160, Cc02_g21150, Cc02_g26250, Cc02_g29410, Cc02_g30450, Cc02_g31430, Cc02_g31470, Cc03_g10200,
Cc03_g10220, Cc04_g10200, Cc04_g10230, Cc04_g10240, Cc04_g10250, Cc05_g02710, Cc05_g05980, Cc05_g06010, Cc06_g01600, Cc06_g09250, Cc06_g19050, Cc06_g20480, Cc06_g20490, Cc06_g23500, Cc07_g03410, Cc08_g02370, Cc08_g07440, Cc08_g11520, Cc10_g00450, Cc10_g02480, Cc10_g05140, Cc10_g13340, Cc11_g01490, Cc11_g07570, Cc11_g16420

Enzyme classification > EC_2 transferases > EC_2.4 glycosyltransferase (271):
Cc00_g00240, Cc00_g03630, Cc00_g04380, Cc00_g04880, Cc00_g07170, Cc00_g12380, Cc00_g14400, Cc00_g14420, Cc00_g14430, Cc00_g14440, Cc00_g15240, Cc00_g17060, Cc00_g17110, Cc00_g17120, Cc00_g17160, Cc00_g17850, Cc00_g18690, Cc00_g21500, Cc00_g21510, Cc00_g21850, Cc00_g21880, Cc00_g24150, Cc00_g24180, Cc00_g24310, Cc00_g24320,
Cc00_g24550, Cc00_g26100, Cc00_g26730, Cc00_g26750, Cc00_g28270, Cc00_g28330, Cc00_g28340, Cc00_g30350, Cc00_g30490, Cc00_g30680, Cc00_g31000, Cc00_g31460, Cc00_g31530, Cc00_g34010, Cc00_g34980, Cc00_g35600, Cc01_g01080, Cc01_g01100, Cc01_g01120, Cc01_g01130, Cc01_g01450, Cc01_g01460, Cc01_g01470, Cc01_g01490, Cc01_g02990,
Cc01_g04240, Cc01_g06490, Cc01_g06510, Cc01_g09180, Cc01_g09360, Cc01_g09650, Cc01_g10570, Cc01_g10580, Cc01_g13570, Cc01_g14760, Cc01_g14770, Cc01_g15810, Cc01_g15820, Cc01_g16500, Cc01_g16510, Cc01_g16590, Cc01_g16600, Cc01_g16870, Cc02_g02190, Cc02_g07160, Cc02_g07170, Cc02_g07180, Cc02_g10010, Cc02_g10030, Cc02_g10040,
Cc02_g10050, Cc02_g10310, Cc02_g11660, Cc02_g12920, Cc02_g14190, Cc02_g15630, Cc02_g19290, Cc02_g20260, Cc02_g20860, Cc02_g21300, Cc02_g21310, Cc02_g21350, Cc02_g21360, Cc02_g26270, Cc02_g30770, Cc02_g31930, Cc02_g31950, Cc02_g33140, Cc02_g39100, Cc03_g09190, Cc03_g09220, Cc03_g09230, Cc03_g09270, Cc03_g09290, Cc03_g09300,
Cc03_g09310, Cc03_g09610, Cc03_g09630, Cc03_g10530, Cc03_g10580, Cc03_g14280, Cc03_g15090, Cc03_g15100, Cc03_g15110, Cc03_g15120, Cc03_g15130, Cc03_g15190, Cc03_g15200, Cc03_g15590, Cc04_g08710, Cc04_g08720, Cc04_g11790, Cc04_g11800, Cc04_g12870, Cc04_g12890, Cc04_g12900, Cc04_g12910, Cc04_g13140, Cc04_g13160, Cc04_g13380,
Cc04_g13420, Cc05_g00130, Cc05_g01910, Cc05_g01920, Cc05_g01940, Cc05_g02320, Cc05_g02330, Cc05_g02350, Cc05_g05510, Cc05_g05760, Cc05_g05770, Cc05_g05790, Cc05_g05800, Cc05_g05810, Cc05_g05830, Cc05_g05840, Cc05_g05850, Cc05_g05860, Cc05_g08560, Cc05_g08600, Cc05_g09360, Cc05_g09380, Cc05_g11630, Cc05_g11640, Cc06_g04630,
Cc06_g04640, Cc06_g04650, Cc06_g04680, Cc06_g10080, Cc06_g10090, Cc06_g13400, Cc06_g13410, Cc06_g13420, Cc06_g13430, Cc06_g13440, Cc06_g13830, Cc06_g19500, Cc06_g19530, Cc06_g19560, Cc06_g19570, Cc06_g19580, Cc06_g19590, Cc06_g19600, Cc06_g20110, Cc06_g22480, Cc06_g22490, Cc06_g22610, Cc07_g02370, Cc07_g04130, Cc07_g07560,
Cc07_g09110, Cc07_g09120, Cc07_g13900, Cc07_g13910, Cc07_g13920, Cc07_g13930, Cc07_g13940, Cc07_g13950, Cc07_g13960, Cc07_g14880, Cc07_g14900, Cc07_g14930, Cc07_g14940, Cc07_g14950, Cc07_g14960, Cc07_g16930, Cc07_g18040, Cc07_g19230, Cc07_g20320, Cc07_g20330, Cc07_g21130, Cc07_g21180, Cc07_g21440, Cc08_g03150, Cc08_g03520,
Cc08_g04350, Cc08_g04700, Cc08_g06440, Cc08_g06450, Cc08_g07140, Cc08_g08980, Cc08_g15860, Cc08_g15870, Cc09_g03660, Cc09_g05970, Cc09_g06070, Cc09_g08130, Cc09_g08150, Cc09_g08190, Cc09_g08210, Cc09_g08680, Cc09_g08700, Cc10_g03270, Cc10_g04750, Cc10_g06890, Cc10_g06910, Cc10_g06930, Cc10_g06940, Cc10_g06950, Cc10_g06960,
Cc10_g06970, Cc10_g06980, Cc10_g07000, Cc10_g07030, Cc10_g07040, Cc10_g08470, Cc10_g08480, Cc10_g08610, Cc10_g08620, Cc10_g10030, Cc10_g10390, Cc10_g10400, Cc10_g10410, Cc10_g11220, Cc10_g13030, Cc10_g13040, Cc10_g13060, Cc10_g13070, Cc10_g14860, Cc11_g01180, Cc11_g01640, Cc11_g03020, Cc11_g03080, Cc11_g03100, Cc11_g03130,
Cc11_g03140, Cc11_g03430, Cc11_g03500, Cc11_g05330, Cc11_g05340, Cc11_g05570, Cc11_g05580, Cc11_g05690, Cc11_g05890, Cc11_g06140, Cc11_g06150, Cc11_g06690, Cc11_g08990, Cc11_g09010, Cc11_g09020, Cc11_g09030, Cc11_g14210, Cc11_g14430, Cc11_g14470, Cc11_g14560, Cc11_g17190

Enzyme classification > EC_2 transferases > EC_2.5 transferase transferring alkyl or aryl group, other than methyl group (12):
Cc00_g06780 Cc00_g34850 Cc00_g34990 Cc01_g09670 Cc02_g17870 Cc02_g31390 Cc02_g38200 Cc04_g12740 Cc05_g11380 Cc07_g02250 Cc10_g08050 Cc11_g14530

Enzyme classification > EC_2 transferases > EC_2.6 transferase transferring nitrogenous group (1):
- Cc07_g15830

Enzyme classification > EC_2 transferases > EC_2.7 transferase transferring phosphorus-containing group (411):
Cc00_g00500, Cc00_g00530, Cc00_g00560, Cc00_g00570, Cc00_g00580, Cc00_g00590, Cc00_g00600, Cc00_g00610, Cc00_g00620, Cc00_g00630, Cc00_g00640, Cc00_g00650, Cc00_g01470, Cc00_g01540, Cc00_g02310, Cc00_g02860, Cc00_g05240, Cc00_g05250, Cc00_g05990, Cc00_g07410, Cc00_g07860, Cc00_g08550, Cc00_g08570, Cc00_g08590, Cc00_g08840,
Cc00_g09640, Cc00_g09890, Cc00_g10000, Cc00_g10280, Cc00_g11210, Cc00_g11280, Cc00_g11620, Cc00_g11940, Cc00_g11960, Cc00_g11980, Cc00_g12910, Cc00_g12920, Cc00_g12940, Cc00_g13180, Cc00_g13190, Cc00_g14470, Cc00_g14480, Cc00_g14650, Cc00_g14760, Cc00_g15440, Cc00_g16270, Cc00_g16320, Cc00_g16330, Cc00_g16550, Cc00_g18390,
Cc00_g18450, Cc00_g18740, Cc00_g18750, Cc00_g18980, Cc00_g19180, Cc00_g19660, Cc00_g20340, Cc00_g20640, Cc00_g21310, Cc00_g21330, Cc00_g21390, Cc00_g21490, Cc00_g21530, Cc00_g21640, Cc00_g21730, Cc00_g21800, Cc00_g22030, Cc00_g22180, Cc00_g22190, Cc00_g22560, Cc00_g22910, Cc00_g22930, Cc00_g23140, Cc00_g23480, Cc00_g23500,
Cc00_g24220, Cc00_g24510, Cc00_g24880, Cc00_g25450, Cc00_g26330, Cc00_g26640, Cc00_g26900, Cc00_g26910, Cc00_g26920, Cc00_g27140, Cc00_g27200, Cc00_g27270, Cc00_g27380, Cc00_g27480, Cc00_g27770, Cc00_g27850, Cc00_g28170, Cc00_g29170, Cc00_g29260, Cc00_g30000, Cc00_g30060, Cc00_g30100, Cc00_g30200, Cc00_g30630, Cc00_g31510,
Cc00_g31670, Cc00_g31830, Cc00_g32080, Cc00_g32350, Cc00_g32370, Cc00_g32450, Cc00_g32540, Cc00_g32630, Cc00_g32720, Cc00_g33170, Cc00_g33400, Cc00_g33660, Cc00_g33950, Cc00_g34210, Cc00_g34810, Cc00_g35380, Cc00_g35970, Cc01_g00660, Cc01_g02820, Cc01_g02830, Cc01_g03070, Cc01_g03370, Cc01_g03420, Cc01_g03430, Cc01_g03550,
Cc01_g03830, Cc01_g03950, Cc01_g03980, Cc01_g04030, Cc01_g04050, Cc01_g04770, Cc01_g05100, Cc01_g05960, Cc01_g05980, Cc01_g07000, Cc01_g07370, Cc01_g09560, Cc01_g12540, Cc01_g14660, Cc01_g15390, Cc01_g17320, Cc01_g21130, Cc02_g00970, Cc02_g01720, Cc02_g01730, Cc02_g02510, Cc02_g03640, Cc02_g04520, Cc02_g05340, Cc02_g06690,
Cc02_g09910, Cc02_g10090, Cc02_g10330, Cc02_g12040, Cc02_g12050, Cc02_g12070, Cc02_g12100, Cc02_g12110, Cc02_g13060, Cc02_g14760, Cc02_g14770, Cc02_g14780, Cc02_g14790, Cc02_g15050, Cc02_g15260, Cc02_g15450, Cc02_g15930, Cc02_g15980, Cc02_g16000, Cc02_g17710, Cc02_g20710, Cc02_g22660, Cc02_g22950, Cc02_g23300, Cc02_g24000,
Cc02_g25840, Cc02_g26460, Cc02_g26800, Cc02_g28640, Cc02_g28670, Cc02_g28680, Cc02_g28710, Cc02_g36180, Cc03_g00190, Cc03_g00630, Cc03_g04360, Cc03_g05280, Cc03_g07800, Cc03_g08600, Cc03_g08650, Cc03_g08660, Cc03_g08680, Cc03_g08690, Cc03_g08710, Cc03_g08760, Cc03_g08770, Cc03_g09580, Cc03_g10550, Cc03_g10610, Cc03_g10650,
Cc03_g10700, Cc03_g13280, Cc03_g13300, Cc03_g13310, Cc03_g13340, Cc03_g13350, Cc04_g01140, Cc04_g03280, Cc04_g04120, Cc04_g06430, Cc04_g06940, Cc04_g06950, Cc04_g06960, Cc04_g08630, Cc04_g08650, Cc04_g08670, Cc04_g08680, Cc04_g08700, Cc04_g09210, Cc04_g09220, Cc04_g10770, Cc04_g11050, Cc04_g11900, Cc04_g11920, Cc04_g13760,
Cc04_g13790, Cc04_g14410, Cc04_g14430, Cc04_g14470, Cc04_g14690, Cc04_g16790, Cc04_g16810, Cc04_g17170, Cc05_g00230, Cc05_g00260, Cc05_g00280, Cc05_g00310, Cc05_g01490, Cc05_g03470, Cc05_g03480, Cc05_g03550, Cc05_g03560, Cc05_g03870, Cc05_g05750, Cc05_g05830, Cc05_g08610, Cc05_g08930, Cc05_g08970, Cc05_g10870, Cc05_g11800,
Cc05_g11810, Cc05_g12950, Cc05_g14620, Cc05_g16110, Cc06_g01470, Cc06_g02400, Cc06_g03870, Cc06_g05020, Cc06_g05790, Cc06_g08860, Cc06_g09740, Cc06_g09750, Cc06_g12970, Cc06_g13650, Cc06_g15440, Cc06_g15450, Cc06_g15850, Cc06_g17140, Cc06_g17150, Cc06_g17160, Cc06_g17410, Cc06_g17500, Cc06_g17510, Cc06_g17520, Cc06_g17530,
Cc06_g17540, Cc06_g17550, Cc06_g18000, Cc06_g18060, Cc06_g18070, Cc06_g20140, Cc06_g20450, Cc06_g21330, Cc06_g22280, Cc06_g22550, Cc06_g22710, Cc06_g22910, Cc07_g00770, Cc07_g05220, Cc07_g05770, Cc07_g08380, Cc07_g08650, Cc07_g08660, Cc07_g11280, Cc07_g13050, Cc07_g14020, Cc07_g14790, Cc07_g15480, Cc07_g15490, Cc07_g16010,
Cc07_g16640, Cc07_g17470, Cc07_g17480, Cc07_g17500, Cc07_g17570, Cc07_g17590, Cc07_g17620, Cc07_g17640, Cc07_g17670, Cc07_g17690, Cc07_g17700, Cc07_g17710, Cc07_g17730, Cc07_g17740, Cc07_g17750, Cc07_g17760, Cc07_g19020, Cc07_g19050, Cc07_g19100, Cc07_g19140, Cc07_g19580, Cc07_g19940, Cc08_g00830, Cc08_g02160, Cc08_g02300,
Cc08_g03100, Cc08_g03130, Cc08_g03580, Cc08_g03600, Cc08_g03700, Cc08_g04060, Cc08_g05200, Cc08_g05900, Cc08_g07490, Cc08_g07930, Cc08_g07960, Cc08_g08130, Cc08_g08630, Cc08_g08690, Cc08_g08720, Cc08_g08750, Cc08_g09600, Cc08_g09930, Cc08_g10190, Cc08_g10200, Cc08_g10210, Cc08_g10220, Cc08_g10230, Cc08_g10290, Cc09_g03210,
Cc09_g05590, Cc09_g05700, Cc09_g05880, Cc09_g05910, Cc09_g05940, Cc09_g06380, Cc09_g07790, Cc09_g08280, Cc09_g09150, Cc09_g09340, Cc09_g09360, Cc09_g10460, Cc10_g02820, Cc10_g04980, Cc10_g05160, Cc10_g05300, Cc10_g07290, Cc10_g09030, Cc10_g09090, Cc10_g09440, Cc10_g09450, Cc10_g10350, Cc10_g11590, Cc10_g13260, Cc10_g13810,
Cc10_g13850, Cc10_g13860, Cc10_g13870, Cc10_g13880, Cc10_g13890, Cc10_g13900, Cc10_g13910, Cc10_g13920, Cc10_g13930, Cc10_g14980, Cc10_g14990, Cc10_g15060, Cc10_g15250, Cc11_g00120, Cc11_g00770, Cc11_g00840, Cc11_g01250, Cc11_g01910, Cc11_g02110, Cc11_g02340, Cc11_g03620, Cc11_g05960, Cc11_g06390, Cc11_g06400, Cc11_g07830,
Cc11_g07850, Cc11_g07880, Cc11_g07890, Cc11_g07990, Cc11_g08000, Cc11_g08010, Cc11_g08220, Cc11_g09790, Cc11_g14770, Cc11_g14790, Cc11_g15100

Enzyme classification > EC_2 transferases > EC_2.8 transferase transferring sulfur-containing group (24):
Cc08_g04970, Cc11_g00380, Cc11_g04180, Cc00_g24030, Cc08_g03780, Cc11_g02540, Cc00_g28120, Cc00_g10110, Cc08_g04660, Cc08_g06910, Cc04_g16460, Cc02_g09340, Cc08_g06890, Cc08_g03750, Cc08_g05520, Cc06_g15930, Cc03_g08020, Cc04_g16450, Cc02_g04770, Cc04_g16430, Cc03_g10670, Cc11_g04680, Cc00_g10120, Cc09_g03850
